A KEGG organism pathway
Organism: Planococcus versutus (Prokaryotes > Bacteria > Bacilli > Planococcus)
Projected from a reference pathway through KEGG orthologs, so not all of it need apply to this organism.

## Reactions
* UDP-N-acetyl-alpha-D-glucosamine => UDP-N-acetyl-3-(1-carboxyvinyl)-D-glucosamine. Phosphoenolpyruvate + UDP-N-acetyl-alpha-D-glucosamine <=> UDP-N-acetyl-3-(1-carboxyvinyl)-D-glucosamine + Orthophosphate (R00660, EC 2.5.1.7). Catalysed by UDP-N-acetylglucosamine 1-carboxyvinyltransferase: I858_010710, I858_010840.
* UDP-N-acetyl-3-(1-carboxyvinyl)-D-glucosamine => UDP-N-acetylmuramate. UDP-N-acetylmuramate + NAD+ <=> UDP-N-acetyl-3-(1-carboxyvinyl)-D-glucosamine + NADH + H+ (R03191, EC 1.3.1.98). Catalysed by UDP-N-acetylmuramate dehydrogenase: I858_005450.
* UDP-N-acetylmuramoyl-L-alanine => UDP-N-acetylmuramoyl-L-alanyl-D-glutamate. ATP + UDP-N-acetylmuramoyl-L-alanine + D-Glutamate <=> ADP + Orthophosphate + UDP-N-acetylmuramoyl-L-alanyl-D-glutamate (R02783, EC 6.3.2.9). Catalysed by UDP-N-acetylmuramoylalanine--D-glutamate ligase: murD (I858_012960).
* UDP-N-acetylmuramoyl-L-alanyl-D-glutamate => UDP-N-acetylmuramoyl-L-alanyl-gamma-D-glutamyl-L-lysine. ATP + UDP-N-acetylmuramoyl-L-alanyl-D-glutamate + L-Lysine <=> ADP + Orthophosphate + UDP-N-acetylmuramoyl-L-alanyl-gamma-D-glutamyl-L-lysine (R02786, EC 6.3.2.7). Catalysed by UDP-N-acetylmuramoyl-L-alanyl-D-glutamate-L-lysine ligase: I858_012485.
* UDP-N-acetylmuramoyl-L-alanyl-gamma-D-glutamyl-L-lysine + D-Alanyl-D-alanine => UDPMurNAc(oyl-L-Ala-D-gamma-Glu-L-Lys-D-Ala-D-Ala). ATP + UDP-N-acetylmuramoyl-L-alanyl-gamma-D-glutamyl-L-lysine + D-Alanyl-D-alanine <=> ADP + Orthophosphate + UDPMurNAc(oyl-L-Ala-D-gamma-Glu-L-Lys-D-Ala-D-Ala) (R04573, EC 6.3.2.10). Catalysed by UDP-N-acetylmuramoyl-tripeptide--D-alanyl-D-alanine ligase: I858_005250.
* UDPMurNAc(oyl-L-Ala-D-gamma-Glu-L-Lys-D-Ala-D-Ala) + di-trans,poly-cis-Undecaprenyl phosphate => MurAc(oyl-L-Ala-D-gamma-Glu-L-Lys-D-Ala-D-Ala)-diphospho-undecaprenol. UDPMurNAc(oyl-L-Ala-D-gamma-Glu-L-Lys-D-Ala-D-Ala) + di-trans,poly-cis-Undecaprenyl phosphate <=> UMP + MurAc(oyl-L-Ala-D-gamma-Glu-L-Lys-D-Ala-D-Ala)-diphospho-undecaprenol (R05629, EC 2.7.8.13). Catalysed by phospho-N-acetylmuramoyl-pentapeptide-transferase: I858_012955.
* MurAc(oyl-L-Ala-D-gamma-Glu-L-Lys-D-Ala-D-Ala)-diphospho-undecaprenol => Undecaprenyl-diphospho-N-acetylmuramoyl-(N-acetylglucosamine)-L-alanyl-gamma-D-glutamyl-L-lysyl-D-alanyl-D-alanine. MurAc(oyl-L-Ala-D-gamma-Glu-L-Lys-D-Ala-D-Ala)-diphospho-undecaprenol + UDP-N-acetyl-alpha-D-glucosamine <=> Undecaprenyl-diphospho-N-acetylmuramoyl-(N-acetylglucosamine)-L-alanyl-gamma-D-glutamyl-L-lysyl-D-alanyl-D-alanine + UDP (R05662, EC 2.4.1.227). Catalysed by UDP-N-acetylglucosamine--N-acetylmuramyl-(pentapeptide) pyrophosphoryl-undecaprenol N-acetylglucosamine transferase: I858_014680.
* Undecaprenyl-diphospho-N-acetylmuramoyl-(N-acetylglucosamine)-L-alanyl-gamma-D-glutamyl-L-lysyl-D-alanyl-D-alanine => Undecaprenyl-diphospho-N-acetylmuramoyl-(N-acetylglucosamine)-L-alanyl-gamma-D-glutamyl-L-lysyl-(L-alanyl)-D-alanyl-D-alanine. L-Alanyl-tRNA + Undecaprenyl-diphospho-N-acetylmuramoyl-(N-acetylglucosamine)-L-alanyl-gamma-D-glutamyl-L-lysyl-D-alanyl-D-alanine <=> tRNA(Ala) + Undecaprenyl-diphospho-N-acetylmuramoyl-(N-acetylglucosamine)-L-alanyl-gamma-D-glutamyl-L-lysyl-(L-alanyl)-D-alanyl-D-alanine (R08779, EC 2.3.2.10). Catalysed by serine/alanine adding enzyme: I858_011520, I858_011445, I858_011440.
* UDP-N-acetylmuramoyl-L-alanyl-D-glutamate => UDP-N-acetylmuramoyl-L-alanyl-gamma-D-glutamyl-meso-2,6-diaminopimelate. ATP + UDP-N-acetylmuramoyl-L-alanyl-D-glutamate + meso-2,6-Diaminoheptanedioate <=> ADP + Orthophosphate + UDP-N-acetylmuramoyl-L-alanyl-gamma-D-glutamyl-meso-2,6-diaminopimelate (R02788, EC 6.3.2.13). Catalysed by UDP-N-acetylmuramoyl-L-alanyl-D-glutamate--2,6-diaminopimelate ligase: I858_005720.
* UDP-N-acetylmuramoyl-L-alanyl-gamma-D-glutamyl-meso-2,6-diaminopimelate + D-Alanyl-D-alanine => UDP-N-acetylmuramoyl-L-alanyl-D-glutamyl-6-carboxy-L-lysyl-D-alanyl-D-alanine. ATP + UDP-N-acetylmuramoyl-L-alanyl-gamma-D-glutamyl-meso-2,6-diaminopimelate + D-Alanyl-D-alanine <=> ADP + Orthophosphate + UDP-N-acetylmuramoyl-L-alanyl-D-glutamyl-6-carboxy-L-lysyl-D-alanyl-D-alanine (R04617, EC 6.3.2.10). Catalysed by UDP-N-acetylmuramoyl-tripeptide--D-alanyl-D-alanine ligase: I858_005250.
* UDP-N-acetylmuramoyl-L-alanyl-D-glutamyl-6-carboxy-L-lysyl-D-alanyl-D-alanine + di-trans,poly-cis-Undecaprenyl phosphate => Undecaprenyl-diphospho-N-acetylmuramoyl-L-alanyl-D-glutamyl-meso-2,6-diaminopimeloyl-D-alanyl-D-alanine. UDP-N-acetylmuramoyl-L-alanyl-D-glutamyl-6-carboxy-L-lysyl-D-alanyl-D-alanine + di-trans,poly-cis-Undecaprenyl phosphate <=> UMP + Undecaprenyl-diphospho-N-acetylmuramoyl-L-alanyl-D-glutamyl-meso-2,6-diaminopimeloyl-D-alanyl-D-alanine (R05630, EC 2.7.8.13). Catalysed by phospho-N-acetylmuramoyl-pentapeptide-transferase: I858_012955.
* Undecaprenyl-diphospho-N-acetylmuramoyl-L-alanyl-D-glutamyl-meso-2,6-diaminopimeloyl-D-alanyl-D-alanine => Undecaprenyl-diphospho-N-acetylmuramoyl-(N-acetylglucosamine)-L-alanyl-D-glutamyl-meso-2,6-diaminopimeloyl-D-alanyl-D-alanine. Undecaprenyl-diphospho-N-acetylmuramoyl-L-alanyl-D-glutamyl-meso-2,6-diaminopimeloyl-D-alanyl-D-alanine + UDP-N-acetyl-alpha-D-glucosamine <=> Undecaprenyl-diphospho-N-acetylmuramoyl-(N-acetylglucosamine)-L-alanyl-D-glutamyl-meso-2,6-diaminopimeloyl-D-alanyl-D-alanine + UDP (R05032, EC 2.4.1.227). Catalysed by UDP-N-acetylglucosamine--N-acetylmuramyl-(pentapeptide) pyrophosphoryl-undecaprenol N-acetylglucosamine transferase: I858_014680.
* UDP-N-acetyl-3-(1-carboxyvinyl)-D-glucosamine => UDP-N-acetylmuramate. UDP-N-acetylmuramate + NADP+ <=> UDP-N-acetyl-3-(1-carboxyvinyl)-D-glucosamine + NADPH + H+ (R03192, EC 1.3.1.98). Catalysed by UDP-N-acetylmuramate dehydrogenase: I858_005450.
* D-Alanine <=> D-Alanyl-D-alanine. ATP + 2 D-Alanine <=> ADP + Orthophosphate + D-Alanyl-D-alanine (R01150, EC 6.3.2.4). Catalysed by D-alanine-D-alanine ligase: I858_005255.
* di-trans,poly-cis-Undecaprenol => di-trans,poly-cis-Undecaprenyl phosphate. ATP + di-trans,poly-cis-Undecaprenol <=> ADP + di-trans,poly-cis-Undecaprenyl phosphate (R05626, EC 2.7.1.66). Catalysed by undecaprenol kinase: I858_000520.
* trans,trans-Farnesyl diphosphate => di-trans,poly-cis-Undecaprenyl diphosphate. trans,trans-Farnesyl diphosphate + 8 Isopentenyl diphosphate <=> di-trans,poly-cis-Undecaprenyl diphosphate + 8 Diphosphate (R06447, EC 2.5.1.31). Catalysed by undecaprenyl diphosphate synthase: I858_013365.
* di-trans,poly-cis-Undecaprenyl diphosphate => di-trans,poly-cis-Undecaprenyl phosphate. di-trans,poly-cis-Undecaprenyl diphosphate + H2O <=> di-trans,poly-cis-Undecaprenyl phosphate + Orthophosphate (R05627, EC 3.6.1.27). Catalysed by undecaprenyl-diphosphatase: I858_003655, I858_005765.

## Other genes on the map
* I858_014125: penicillin-binding protein [K05366; EC 2.4.99.28, 3.4.16.4]
* I858_012950: penicillin-binding protein [K08724]
* I858_015200: penicillin-binding protein [K21465]
* I858_007765: D-alanyl-D-alanine carboxypeptidase [K07258; EC 3.4.16.4]
* I858_005340: D-alanyl-D-alanine carboxypeptidase [K07260; EC 3.4.17.14]
* I858_001525: peptidoglycan glycosyltransferase [K03693]

This pathway is Peptidoglycan biosynthesis - Planococcus versutus.
KEGG pathway pll00550
Class: Metabolism > Glycan biosynthesis and metabolism

Peptidoglycan is a macromolecule made of long aminosugar strands cross-linked by short peptides. It forms the cell wall in bacteria surrounding the cytoplasmic membrane. The glycan strands are typically comprised of repeating N-acetylglucosamine (GlcNAc) and N-acetylmuramic acid (MurNAc) disaccharides. Each MurNAc is linked to a peptide of three to five amino acid residues. Disaccharide subunits are first assembled on the cytoplasmic side of the bacterial membrane on a polyisoprenoid anchor (lipid I and II). Polymerization of disaccharide subunits by transglycosylases and cross-linking of glycan strands by transpeptidases occur on the other side of the membrane. Bacterial cell wall biosynthesis inhibitors form a major class of antibiotics.
